L-serine biosynthesis in Flavobacterium flevense

Class: Amino-acid biosynthesis. Proteins placed by automatic annotation (unreviewed entries).

Sub-pathway: L-serine from 3-phospho-D-glycerate
Step 2 of 3: phosphoserine transaminase (EC 2.6.1.52). Genes: serC (FFL01_27870, A0A4Y4AYC8)
  O-phospho-L-serine + 2-oxoglutarate = 3-phosphooxypyruvate + L-glutamate [RHEA:14329]
  4-(phosphooxy)-L-threonine + 2-oxoglutarate = (R)-3-hydroxy-2-oxo-4-phosphooxybutanoate + L-glutamate [RHEA:16573]
Step 3 of 3: phosphoserine phosphatase (EC 3.1.3.3). Genes: FFL01_20630 (A0A4Y4B0W8)
  O-phospho-D-serine + H2O = D-serine + phosphate [RHEA:24873]
  O-phospho-L-serine + H2O = L-serine + phosphate [RHEA:21208]
